RNA polymerase - Serratia ureilytica
KEGG pathway suri03020
Organism: Serratia ureilytica (Prokaryotes > Bacteria > Enterobacteria > Serratia)
Derived from the reference map by orthology, which does not show that the pathway is active here.
Class: Genetic Information Processing > Transcription

Genes
* rpoB (J0X03_22615): DNA-directed RNA polymerase subunit beta [K03043; EC 2.7.7.6]
* rpoC (J0X03_22610): DNA-directed RNA polymerase subunit beta' [K03046; EC 2.7.7.6]
* rpoA (J0X03_01675): DNA-directed RNA polymerase subunit alpha [K03040; EC 2.7.7.6]
* rpoZ (J0X03_00090): DNA-directed RNA polymerase subunit omega [K03060; EC 2.7.7.6]
